MapMan bin: Vesicle trafficking > regulation of membrane tethering and fusion > RAB-GTPase activities > A-class RAB GTPase
Species: Galdieria sulphuraria
Database: MapMan bin assignment (Mercator4 X4, Ensembl Plants 39)
Identifier: 22.9.1.1
Parent bin: Vesicle trafficking > regulation of membrane tethering and fusion > RAB-GTPase activities

Genes assigned to this bin (2):
- Gasu_11810 (Rab family, other)
- Gasu_38760 (Rab family, other)
